One subsystem of Gut microbiome atlas model msp_1270, a genome-scale metabolic model of unclassified Lachnospiraceae (metagenomic species pangenome msp_1270): 10 reactions.
The model file names no subsystems; reactions are grouped by the subsystem or pathway that their identifiers have in BiGG, VMH, KEGG or MetaCyc, so a group may be only a fragment of its pathway.

reaction | equation | compartment | EC | gene rule | PMID
ATP:4-amino-5-hydroxymethyl-2-methylpyrimidine 5-phosphotransferase | ATP + Toxopyrimidine => ADP + 4-Amino-5-phosphomethyl-2-methylpyrimidine | cytosol | 2.7.1.49 | - | -
ATP:4-amino-2-methyl-5-phosphomethylpyrimidine phosphotransferase | ATP + 4-Amino-5-phosphomethyl-2-methylpyrimidine <=> ADP + 4-Amino-2-methyl-5-diphosphomethylpyrimidine | cytosol | 2.7.4.7 | - | -
2-Methyl-4-amino-5-hydroxymethylpyrimidine-diphosphate:4-methyl-5- | H+ + 4-Methyl-5--2-phosphoethyl-thiazole + 4-Amino-2-methyl-5-diphosphomethylpyrimidine <=> PPi + Thiamine phosphate | cytosol | 2.5.1.3 | - | -
thiamin phosphatase, extracellular | H2O + Thiamine phosphate => Phosphate + H+ + Thiamin | cytosol | 3.1.3.-, 3.1.3.2 | - | -
ATP:thiamin pyrophosphotransferase | ATP + Thiamin => AMP + TPP | cytosol | 2.7.6.2 | - | -
Thiamin diphosphate phosphohydrolase | H2O + TPP => Phosphate + H+ + Thiamine phosphate | cytosol | 3.6.1.15 | - | -
ATP:thiamin pyrophosphotransferase | ATP + TPP <=> ADP + Thiamin triphosphate | cytosol | 2.7.4.15, 2.7.6.2 | - | -
ATP:4-methyl-5-(2-hydroxyethyl)-thiazole 2-phosphotransferase | ATP + 4-Methyl-5--2-hydroxyethyl-thiazole => ADP + 4-Methyl-5--2-phosphoethyl-thiazole | cytosol | 2.7.1.50 | - | -
1-Deoxy-D-xylulose-5-phosphate pyruvate-lyase (carboxylating) | Pyruvate + H+ + Glyceraldehyde3-phosphate => CO2 + 1-deoxy-D-xylulose5-phosphate | cytosol | 2.2.1.7 | - | -
L-cysteine:[ThiI] sulfurtransferase | L-Cysteine + C15811 <=> L-Alanine + C15812 | cytosol | 2.8.1.7 | - | -

Subsystem: Thiamine metabolism